16bestgem Undaria pinnatifida: reductive acetyl coenzyme A pathway I (homoacetogenic bacteria)
Organism: Undaria pinnatifida
3 reactions and 10 genes.

- a tetrahydrofolate + ATP + formate => an N10-formyltetrahydrofolate + ADP + phosphate in the cytosol. Formate:tetrahydrofolate ligase (ADP-forming), encoded by (UNPIN0681CG0010) or (UNPIN0958CG0040) or (UNPIN0958CG0040 and UNPIN2076CG0020 and UNPIN0362CG0150) or (UNPIN0372CG0060) or (UNPIN2076CG0020).
- a 5,10-methenyltetrahydrofolate + H2O <=> an N10-formyltetrahydrofolate + H+ in the cytosol. 5,10-Methenyltetrahydrofolate 5-hydrolase(decyclizing), encoded by (UNPIN0958CG0040) or (UNPIN0681CG0010) or (UNPIN0958CG0040 and UNPIN2076CG0020 and UNPIN0362CG0150) or (UNPIN2076CG0020) or (UNPIN0372CG0060).
- a 5,10-methylenetetrahydrofolate + NADP+ <=> a 5,10-methenyltetrahydrofolate + NADPH in the cytosol. 5,10-methylenetetrahydrofolate:NADP+ oxidoreductase, encoded by (UNPIN0681CG0010) or (UNPIN0958CG0040) or (UNPIN0958CG0040 and UNPIN2076CG0020 and UNPIN0362CG0150) or (UNPIN3169CG0010 and UNPIN0532CG0090) or (UNPIN1912CG0010 and UNPIN1403CG0010 and UNPIN2076CG0010) or (UNPIN2076CG0020) or (UNPIN0372CG0060).

Genes: UNPIN0681CG0010, UNPIN0958CG0040, UNPIN2076CG0020, UNPIN0362CG0150, UNPIN0372CG0060, UNPIN3169CG0010, UNPIN0532CG0090, UNPIN1912CG0010, UNPIN1403CG0010, UNPIN2076CG0010